One subsystem of ecModel_batch_curated (Yeast-Species-GEMs, ec_Tetrapisispora_phaffii_GEM), a genome-scale metabolic model of Tetrapisispora phaffii: 15 reactions and 10 genes.

- 5-methyltetrahydropteroyltri-L-glutamic acid + L-homocysteine -> L-methionine + tetrahydropteroyltri-L-glutamic acid in the cytoplasm. 5-methyltetrahydropteroyltriglutamate-homocysteine S-methyltransferase (EC 2.1.1.14), encoded by G8BTG4_TETPH.
- ATP + L-methionine + tRNA(Met) -> AMP + diphosphate + Met-tRNA(Met) in the cytoplasm. methionyl-tRNA synthetase (EC 6.1.1.10), encoded by G8BNZ1_TETPH.
- 5-methyltetrahydrofolate + L-homocysteine -> H+ + L-methionine + THF in the cytoplasm. methionine synthase (EC 2.1.1.14), encoded by G8BTG4_TETPH.
- ATP + L-methionine + tRNA(Met) -> AMP + diphosphate + Met-tRNA(Met) in the mitochondrion. methionyl-tRNA synthetase (EC 6.1.1.10), encoded by G8BY78_TETPH.
- ATP + H+ + sulphate + 0.00018643 prot_G8BNS0 -> 5'-adenylyl sulfate + diphosphate in the cytoplasm. sulfate adenylyltransferase (No1), encoded by G8BNS0_TETPH.
- H+ + NADPH + TRX1 disulphide -> pmet_r_1038 in the cytoplasm. thioredoxin reductase (NADPH) (arm), encoded by (G8BX68_TETPH and G8BWZ8_TETPH) or (G8BX68_TETPH and G8BWZ8_TETPH) or G8BX68_TETPH or G8BX68_TETPH.
- 8.3417e-06 prot_G8BWZ8 + pmet_r_1038 + 8.3417e-06 prot_G8BX68 -> NADP(+) + TRX1 in the cytoplasm. thioredoxin reductase (NADPH) (No1), encoded by G8BX68_TETPH and G8BWZ8_TETPH.
- pmet_r_1038 + 8.3417e-06 prot_G8BX68 -> NADP(+) + TRX1 in the cytoplasm. thioredoxin reductase (NADPH) (No2), encoded by G8BX68_TETPH and G8BWZ8_TETPH.
- H+ + NADPH + TRX1 disulphide -> pmet_r_1039 in the mitochondrion. thioredoxin reductase (NADPH) (arm), encoded by (G8BWI9_TETPH and G8BX68_TETPH) or (G8BWI9_TETPH and G8BMT7_TETPH) or (G8BWI9_TETPH and G8BX68_TETPH).
- 8.3417e-06 prot_G8BX68 [cytoplasm] + pmet_r_1039 [mitochondrion] + 8.3417e-06 prot_G8BWI9 [cytoplasm] -> NADP(+) [mitochondrion] + TRX1 [mitochondrion]. thioredoxin reductase (NADPH) (No1), encoded by G8BWI9_TETPH and G8BX68_TETPH.
- 3.0864e-07 prot_G8BMT7 [cytoplasm] + pmet_r_1039 [mitochondrion] + 3.0864e-07 prot_G8BWI9 [cytoplasm] -> NADP(+) [mitochondrion] + TRX1 [mitochondrion]. thioredoxin reductase (NADPH) (No2), encoded by G8BWI9_TETPH and G8BMT7_TETPH.
- H2O + L-cystathionine -> 2-oxobutanoate + ammonium + L-cysteine in the cytoplasm. cystathionine g-lyase (EC 4.4.1.1), encoded by G8BZT5_TETPH.
- L-cysteine + O-acetyl-L-homoserine -> acetate + H+ + L-cystathionine in the cytoplasm. cystathionine gamma-synthase (EC 2.5.1.48), encoded by G8BZR1_TETPH.
- H+ + L-cystathionine + succinate -> L-cysteine + O-succinyl-L-homoserine in the cytoplasm. O-succinylhomoserine lyase (L-cysteine) (reversible) (EC 4.4.1.1), encoded by G8BZR1_TETPH or G8BZT5_TETPH.
- L-cysteine + O-succinyl-L-homoserine -> H+ + L-cystathionine + succinate in the cytoplasm. O-succinylhomoserine lyase (L-cysteine) (EC 4.4.1.1), encoded by G8BZR1_TETPH or G8BZT5_TETPH.

Subsystem: Selenocompound metabolism